Clusters of the STRING functional association network
Organism: Physcomitrium patens
Each line gives the genes, then the name.

PHYPA_026642, PHYPA_024029, PHYPA_021596, PHYPA_007253, PHYPA_006086, PHYPA_014458 -> Lipid phosphatase activity, and Methyltransferase domain
PHYPA_027217, PHYPA_020186, PHYPA_009199, PHYPA_007196, PHYPA_006052, PHYPA_002986 -> Mixed, incl. RNA-binding protein ZFP36-like, and F-box protein EID1-like
PHYPA_028853, PHYPA_022935, PHYPA_017570, PHYPA_004226, PHYPA_022752 -> tRNA methyltransferase complex
PHYPA_030120, PHYPA_030696, PHYPA_030010, PHYPA_029064, PHYPA_027578, PHYPA_028123, PHYPA_026859, PHYPA_026142, PHYPA_024508, PHYPA_023505, PHYPA_023531, PHYPA_023085, PHYPA_022458, PHYPA_022497, PHYPA_019319, PHYPA_019508, PHYPA_019571, PHYPA_019071, PHYPA_015779, PHYPA_014387, PHYPA_014393, PHYPA_014597, PHYPA_014696, PHYPA_015642, PHYPA_013427, PHYPA_013519, PHYPA_012230, PHYPA_012479, PHYPA_010893, PHYPA_008746, PHYPA_007192, PHYPA_008098, PHYPA_005622, PHYPA_006392, PHYPA_004138, PHYPA_005560, PHYPA_005554, PHYPA_003476, PHYPA_000404, PHYPA_001039, PHYPA_001535, TspO1, TspO3, PHYPA_026856, PHYPA_023405, PHR2a, PHYPA_009477, ppabcf5, PHYPA_013702, PHYPA_008871, PHR2b, PHYPA_026662, PHYPA_006082 -> Mixed, incl. Pregnenolone biosynthesis, and DNA photolyase
PHYPA_030120, PHYPA_030696, PHYPA_030010, PHYPA_029064, PHYPA_027578, PHYPA_028123, PHYPA_026859, PHYPA_026142, PHYPA_024508, PHYPA_023505, PHYPA_023531, PHYPA_019319, PHYPA_019571, PHYPA_015779, PHYPA_014387, PHYPA_014393, PHYPA_014597, PHYPA_014696, PHYPA_015642, PHYPA_013427, PHYPA_013519, PHYPA_012230, PHYPA_012479, PHYPA_010893, PHYPA_008746, PHYPA_007192, PHYPA_008098, PHYPA_005622, PHYPA_006392, PHYPA_004138, PHYPA_005560, PHYPA_005554, PHYPA_003476, PHYPA_000404, PHYPA_001039, PHYPA_001535, TspO1, TspO3, PHYPA_023405, PHR2a, PHYPA_009477, PHYPA_013702, PHYPA_008871, PHR2b -> Mixed, incl. Pregnenolone biosynthesis, and DNA photolyase
PHYPA_030120, PHYPA_030696, PHYPA_030010, PHYPA_029064, PHYPA_027578, PHYPA_026859, PHYPA_026142, PHYPA_024508, PHYPA_023505, PHYPA_023531, PHYPA_019319, PHYPA_015779, PHYPA_014387, PHYPA_014393, PHYPA_014696, PHYPA_015642, PHYPA_013427, PHYPA_013519, PHYPA_012230, PHYPA_010893, PHYPA_008746, PHYPA_007192, PHYPA_008098, PHYPA_004138, PHYPA_005560, PHYPA_005554, PHYPA_003476, PHYPA_000404, PHYPA_001039, TspO1, TspO3, PHYPA_023405, PHR2a, PHYPA_009477, PHYPA_013702, PHR2b -> Mixed, incl. Pregnenolone biosynthesis, and DNA photolyase
PHYPA_030120, PHYPA_030696, PHYPA_030010, PHYPA_029064, PHYPA_026859, PHYPA_026142, PHYPA_023505, PHYPA_023531, PHYPA_019319, PHYPA_014387, PHYPA_014393, PHYPA_015642, PHYPA_013519, PHYPA_012230, PHYPA_008746, PHYPA_007192, PHYPA_008098, PHYPA_004138, PHYPA_005560, PHYPA_005554, TspO1, TspO3, PHYPA_023405, PHR2a, PHYPA_009477, PHYPA_013702, PHR2b -> Mixed, incl. Pregnenolone biosynthesis, and DNA photolyase
PHYPA_030120, PHYPA_030696, PHYPA_029064, PHYPA_026859, PHYPA_026142, PHYPA_023505, PHYPA_023531, PHYPA_014387, PHYPA_014393, PHYPA_015642, PHYPA_013519, PHYPA_008746, PHYPA_007192, PHYPA_008098, PHYPA_004138, PHYPA_005554, TspO1, TspO3, PHYPA_023405, PHR2a, PHYPA_009477, PHR2b -> Mixed, incl. Pregnenolone biosynthesis, and DNA photolyase
PHYPA_030120, PHYPA_029064, PHYPA_026859, PHYPA_026142, PHYPA_023531, PHYPA_014387, PHYPA_013519, PHYPA_008746, PHYPA_007192, PHYPA_008098, PHYPA_004138, TspO1, TspO3, PHYPA_023405, PHR2a, PHYPA_009477, PHR2b -> Pregnenolone biosynthesis, and DNA photolyase
PHYPA_030120, PHYPA_029064, PHYPA_026859, PHYPA_013519, PHYPA_008746, PHYPA_007192, PHYPA_008098, PHYPA_004138, TspO1, TspO3, PHR2a, PHYPA_009477 -> Pregnenolone biosynthesis, and DNA photolyase
PHYPA_029064, PHYPA_013519, PHYPA_008098, PHYPA_004138, TspO1, PHYPA_009477 -> Pregnenolone biosynthesis
PHYPA_024508, PHYPA_014696, PHYPA_010893, PHYPA_003476, PHYPA_000404 -> Leucine-rich repeat - CC (cysteine-containing) subfamily, and Leak channel activity
PHYPA_028123, PHYPA_019571, PHYPA_012479, PHYPA_005622, PHYPA_006392, PHYPA_008871 -> Ethylbenzene dehydrogenase, and SOUL haem-binding protein
PHYPA_022458, PHYPA_019508, PHYPA_019071, PHYPA_026856, ppabcf5, PHYPA_026662 -> Mixed, incl. E3 ubiquitin-protein ligase SP1-like, and Vacuolar protein sorting-associated protein 62
PHYPA_018700, PHYPA_006655, PHYPA_004121, PHYPA_020962, PHYPA_017027 -> Cellulase activity, and SBP domain
PHYPA_030925, PHYPA_030304, PHYPA_030473, PHYPA_028757, PHYPA_027663, PHYPA_027893, PHYPA_028272, PHYPA_026559, PHYPA_026731, PHYPA_025741, PHYPA_025785, PHYPA_026199, PHYPA_026223, PHYPA_026288, PHYPA_025154, PHYPA_025241, PHYPA_024360, PHYPA_023267, PHYPA_023439, PHYPA_022413, PHYPA_020841, COQ3, PHYPA_021162, PHYPA_019267, PHYPA_019426, PHYPA_019532, PHYPA_019930, PHYPA_018149, PHYPA_018685, PHYPA_017038, PHYPA_017223, PHYPA_016577, PHYPA_014451, PHYPA_014058, PHYPA_012261, PHYPA_012273, PHYPA_011511, PHYPA_010281, PHYPA_009060, PHYPA_009143, PHYPA_009654, PHYPA_007575, PHYPA_007714, PHYPA_007872, PHYPA_006807, PHYPA_004298, PHYPA_004361, PHYPA_001985, PHYPA_002227, PHYPA_003436, PHYPA_001553, PHYPA_018774, PHYPA_000138, COQ5, PHYPA_014146, PHYPA_019332, PHYPA_002414, PHYPA_020747, PHYPA_005068, PHYPA_008316 -> Mixed, incl. ABC1 atypical kinase-like domain, and Ubiquinone metabolic process
PHYPA_030925, PHYPA_030304, PHYPA_030473, PHYPA_028757, PHYPA_027663, PHYPA_027893, PHYPA_026559, PHYPA_026731, PHYPA_025741, PHYPA_026199, PHYPA_026223, PHYPA_026288, PHYPA_025154, PHYPA_024360, PHYPA_023267, PHYPA_023439, PHYPA_022413, COQ3, PHYPA_021162, PHYPA_019267, PHYPA_019426, PHYPA_019532, PHYPA_019930, PHYPA_018149, PHYPA_018685, PHYPA_017038, PHYPA_017223, PHYPA_014451, PHYPA_014058, PHYPA_012261, PHYPA_012273, PHYPA_011511, PHYPA_010281, PHYPA_009143, PHYPA_009654, PHYPA_007714, PHYPA_007872, PHYPA_006807, PHYPA_004298, PHYPA_004361, PHYPA_001985, PHYPA_003436, PHYPA_001553, COQ5, PHYPA_014146, PHYPA_019332, PHYPA_020747, PHYPA_005068 -> ABC1 atypical kinase-like domain, and Ubiquinone metabolic process
PHYPA_030925, PHYPA_030304, PHYPA_030473, PHYPA_028757, PHYPA_027893, PHYPA_026559, PHYPA_026731, PHYPA_025741, PHYPA_026199, PHYPA_026223, PHYPA_026288, PHYPA_025154, PHYPA_023267, PHYPA_022413, COQ3, PHYPA_021162, PHYPA_019267, PHYPA_019426, PHYPA_019532, PHYPA_018149, PHYPA_018685, PHYPA_017038, PHYPA_017223, PHYPA_014058, PHYPA_012273, PHYPA_011511, PHYPA_009143, PHYPA_009654, PHYPA_007714, PHYPA_007872, PHYPA_006807, PHYPA_004298, PHYPA_004361, PHYPA_001985, COQ5, PHYPA_014146, PHYPA_019332 -> ABC1 atypical kinase-like domain, and Ubiquinone biosynthesis
PHYPA_030925, PHYPA_030304, PHYPA_030473, PHYPA_028757, PHYPA_027893, PHYPA_026731, PHYPA_025741, PHYPA_026199, PHYPA_026223, PHYPA_026288, PHYPA_025154, PHYPA_023267, PHYPA_022413, COQ3, PHYPA_021162, PHYPA_019267, PHYPA_019426, PHYPA_019532, PHYPA_018149, PHYPA_018685, PHYPA_017038, PHYPA_017223, PHYPA_014058, PHYPA_012273, PHYPA_011511, PHYPA_009143, PHYPA_007714, PHYPA_007872, PHYPA_006807, PHYPA_004298, PHYPA_001985, COQ5 -> ABC1 atypical kinase-like domain, and Ubiquinone biosynthesis
PHYPA_030925, PHYPA_030304, PHYPA_030473, PHYPA_026731, PHYPA_026199, PHYPA_026223, PHYPA_026288, PHYPA_025154, PHYPA_022413, COQ3, PHYPA_021162, PHYPA_019267, PHYPA_019532, PHYPA_018149, PHYPA_018685, PHYPA_017038, PHYPA_017223, PHYPA_014058, PHYPA_012273, PHYPA_011511, PHYPA_009143, PHYPA_007714, PHYPA_007872, PHYPA_006807, PHYPA_004298, PHYPA_001985, COQ5 -> ABC1 atypical kinase-like domain, and Ubiquinone biosynthesis
PHYPA_030925, PHYPA_030304, PHYPA_030473, PHYPA_026731, PHYPA_026199, PHYPA_026288, PHYPA_025154, COQ3, PHYPA_021162, PHYPA_019267, PHYPA_018685, PHYPA_017038, PHYPA_017223, PHYPA_012273, PHYPA_009143, PHYPA_007714, PHYPA_006807, PHYPA_004298, PHYPA_001985, COQ5 -> ABC1 atypical kinase-like domain, and Ubiquinone biosynthesis
PHYPA_030925, PHYPA_030304, PHYPA_030473, PHYPA_026199, PHYPA_026288, COQ3, PHYPA_018685, PHYPA_017038, PHYPA_012273, PHYPA_009143, PHYPA_007714, PHYPA_006807, PHYPA_004298, PHYPA_001985, COQ5 -> Ubiquinone biosynthesis, and ABC1 atypical kinase-like domain
PHYPA_030925, PHYPA_030304, PHYPA_030473, PHYPA_026288, COQ3, PHYPA_009143, PHYPA_007714, PHYPA_006807, PHYPA_001985, COQ5 -> Mixed, incl. Ubiquinone biosynthesis, and Coenzyme Q-binding protein COQ10-like
PHYPA_030304, PHYPA_030473, COQ3, PHYPA_009143, COQ5 -> Ubiquinone biosynthesis, and FAD binding domain
PHYPA_026199, PHYPA_018685, PHYPA_017038, PHYPA_012273, PHYPA_004298 -> ABC1 atypical kinase-like domain
PHYPA_028757, PHYPA_027893, PHYPA_025741, PHYPA_023267, PHYPA_019426 -> Phosphotransferase enzyme family, and C2 domain
PHYPA_024360, PHYPA_023439, PHYPA_019930, PHYPA_014451, PHYPA_012261, PHYPA_003436 -> Mixed, incl. Pollen receptor-like kinase 1-6/SFR4-like, and Regulation of protein targeting
PHYPA_020841, PHYPA_009060, PHYPA_002227, PHYPA_018774, PHYPA_000138, PHYPA_008316 -> Mixed, incl. Gas transport, and DSBA-like thioredoxin domain
PHYPA_029654, PHYPA_025873, PHYPA_024792, PHYPA_025213, PHYPA_021679, PHYPA_022324, PHYPA_022556, PHYPA_020975, PHYPA_021374, PHYPA_018922, PHYPA_014265, PHYPA_012472, PHYPA_010992, PHYPA_011787, PHYPA_009056, PHYPA_009419, PHYPA_007796, PHYPA_004498, PHYPA_004539, PHYPA_002320, PHYPA_003403, PHYPA_001364, PHYPA_011341, PHYPA_028636, PHYPA_025775, PHYPA_009715, PHYPA_001871 -> Mixed, incl. Signaling by VEGF, and Molybdate-anion transporter
PHYPA_029654, PHYPA_025213, PHYPA_021679, PHYPA_022556, PHYPA_020975, PHYPA_021374, PHYPA_018922, PHYPA_014265, PHYPA_010992, PHYPA_011787, PHYPA_009419, PHYPA_007796, PHYPA_004498, PHYPA_002320, PHYPA_003403, PHYPA_011341, PHYPA_028636, PHYPA_025775, PHYPA_001871 -> Mixed, incl. Molybdate-anion transporter, and Metal-dependent protein hydrolase
PHYPA_029654, PHYPA_021679, PHYPA_020975, PHYPA_021374, PHYPA_010992, PHYPA_009419, PHYPA_007796, PHYPA_004498, PHYPA_002320, PHYPA_003403, PHYPA_025775, PHYPA_001871 -> Mixed, incl. Signaling by VEGF, and Sugar (and other) transporter
PHYPA_020975, PHYPA_009419, PHYPA_007796, PHYPA_003403, PHYPA_025775, PHYPA_001871 -> Mixed, incl. E3 ligase, CCCH-type zinc finger, and ADCK2-like dom
PHYPA_029654, PHYPA_021679, PHYPA_010992, PHYPA_004498, PHYPA_002320 -> Mixed, incl. Ion channel regulatory protein UNC-93, and Ras family
PHYPA_020898, PHYPA_012727, PHYPA_011519, PHYPA_009602, PHYPA_004863, PHYPA_001531, PHYPA_029800 -> Mixed, incl. SAM-dependent methyltransferase TRM5/TYW2-type, and Flavodoxin, conserved site
PHYPA_025213, PHYPA_022556, PHYPA_018922, PHYPA_011787, PHYPA_011341, PHYPA_028636 -> Molybdate-anion transporter, and Metal-dependent protein hydrolase
PHYPA_029702, PHYPA_029723, PHYPA_027976, PHYPA_027981, PHYPA_023600, PHYPA_021741, PHYPA_021311, PHYPA_020176, PHYPA_017914, PHYPA_018661, PHYPA_018918, PHYPA_016846, PHYPA_017483, PHYPA_015982, PHYPA_016342, PHYPA_013548, PHYPA_013926, PHYPA_014022, PHYPA_011273, PHYPA_008424, PHYPA_008519, PHYPA_008829, PHYPA_009021, PHYPA_009024, PHYPA_007999, PHYPA_005934, PHYPA_006318, PHYPA_003842, PHYPA_004743, PHYPA_004985, PHYPA_005110, PHYPA_005207, PHYPA_002464, PHYPA_003312, PHYPA_001042, PHYPA_001745, PHYPA_001747, PHYPA_014780, PHYPA_022465, PHYPA_021176, PHYPA_007841, PHYPA_013699, PHYPA_008186, PHYPA_002569, PpSTOP1 -> Multi antimicrobial extrusion protein, and Protein spinster-like
PHYPA_029702, PHYPA_029723, PHYPA_027981, PHYPA_023600, PHYPA_021741, PHYPA_021311, PHYPA_020176, PHYPA_018661, PHYPA_018918, PHYPA_016846, PHYPA_017483, PHYPA_015982, PHYPA_016342, PHYPA_013548, PHYPA_013926, PHYPA_014022, PHYPA_008424, PHYPA_008519, PHYPA_008829, PHYPA_009021, PHYPA_009024, PHYPA_007999, PHYPA_005934, PHYPA_006318, PHYPA_003842, PHYPA_004743, PHYPA_004985, PHYPA_005207, PHYPA_002464, PHYPA_001745, PHYPA_001747, PHYPA_014780, PHYPA_022465, PHYPA_021176, PHYPA_007841, PHYPA_013699, PHYPA_008186, PHYPA_002569, PpSTOP1 -> Multi antimicrobial extrusion protein, and Protein spinster-like
PHYPA_029723, PHYPA_027981, PHYPA_023600, PHYPA_021311, PHYPA_020176, PHYPA_018661, PHYPA_018918, PHYPA_016846, PHYPA_017483, PHYPA_015982, PHYPA_016342, PHYPA_013548, PHYPA_013926, PHYPA_014022, PHYPA_008829, PHYPA_009021, PHYPA_007999, PHYPA_003842, PHYPA_004743, PHYPA_004985, PHYPA_001745, PHYPA_001747, PHYPA_014780, PHYPA_022465, PHYPA_013699, PHYPA_002569, PpSTOP1 -> Multi antimicrobial extrusion protein, and Myeloid leukemia factor
PHYPA_029723, PHYPA_018661, PHYPA_018918, PHYPA_017483, PHYPA_013548, PHYPA_014022, PHYPA_008829, PHYPA_009021, PHYPA_007999, PHYPA_004743, PHYPA_001745, PHYPA_022465, PHYPA_013699, PHYPA_002569, PpSTOP1 -> Multi antimicrobial extrusion protein
PHYPA_018661, PHYPA_018918, PHYPA_013548, PHYPA_014022, PHYPA_009021, PHYPA_001745, PHYPA_022465, PHYPA_013699, PHYPA_002569, PpSTOP1 -> Multidrug and toxic compound extrusion family, eukaryotic, and Polysaccharide biosynthesis C-terminal domain
